Histidine metabolism in unclassified Ruminiclostridium (metagenomic species pangenome msp_0252)
Subsystem of Gut microbiome atlas model msp_0252, a genome-scale metabolic model of unclassified Ruminiclostridium (metagenomic species pangenome msp_0252). It holds 9 reactions.
The model file names no subsystems; reactions are grouped by the subsystem or pathway that their identifiers have in BiGG, VMH, KEGG or MetaCyc, so a group may be only a fragment of its pathway.

1. 1-(5-Phospho-D-ribosyl)-ATP:pyrophosphate phosphoribosyl-transferase (rxn00789), EC 2.4.2.17
   ATP + PRPP -> PPi + Phosphoribosyl-ATP  (cytosol)

2. Phosphoribosyl-ATP pyrophosphohydrolase (rxn02834), EC 3.6.1.31
   H2O + Phosphoribosyl-ATP -> PPi + Phosphoribosyl-AMP  (cytosol)

3. 1-(5-phospho-D-ribosyl)-AMP 1,6-hydrolase (rxn02835), EC 3.5.4.19
   H2O + Phosphoribosyl-AMP <-> phosphoribosylformiminoaicar-phosphate  (cytosol)

4. N-(5'-Phospho-D-ribosylformimino)-5-amino-1- (rxn03175), EC 5.3.1.16
   phosphoribosylformiminoaicar-phosphate <-> phosphoribulosylformimino-AICAR-phosphate  (cytosol)

5. Imidazole-glycerol-3-phosphate synthase (rxn03135), EC 2.4.2.-, 4.1.3.-, 4.3.2.10
   L-Glutamine + phosphoribulosylformimino-AICAR-phosphate -> L-Glutamate + H+ + D-erythro-imidazol-glycerol-phosphate + AICAR  (cytosol)

6. 5-Amino-2-oxopentanoate:2-oxoglutarate aminotransferase (rxn02320), EC 2.6.1.9
   2-Oxoglutarate + L-histidinol-phosphate <-> L-Glutamate + imidazole acetol-phosphate  (cytosol)

7. D-erythro-1-(Imidazol-4-yl)glycerol 3-phosphate hydro-lyase (rxn02473), EC 4.2.1.19
   D-erythro-imidazol-glycerol-phosphate -> H2O + imidazole acetol-phosphate  (cytosol)

8. 4-imidazolone-5-propanoate amidohydrolase (rxn01642), EC 3.5.2.7
   H2O + 4-Imidazolone-5-propanoate -> N-Formimino-L-glutamate  (cytosol)

9. L-Histidinol-phosphate phosphohydrolase (rxn02160), EC 3.1.3.15
   H2O + L-histidinol-phosphate -> Phosphate + H+ + L-Histidinol  (cytosol)